allantoin degradation to glyoxylate II

Organism: Panicum virgatum
Source: SwitchgrassCyc enzyme list, placed on PMN pathways by enzyme name (computationally predicted pathway/genome database)

Reaction steps:
[allantoin degradation to ureidoglycolate II (ammonia producing)]
1. (S)-(+)-allantoin [out] + H+ [out] => (S)-(+)-allantoin [in] + H+ [in] (TRANS-RXN0-444; location: inner membrane (sensu Gram-negative Bacteria))
   no enzyme is linked to this step in the database
2. (S)-(+)-allantoin + H2O => H+ + allantoate (EC 3.5.2.5; ALLANTOINASE-RXN)
   enzyme: allantoinase, encoded by Pavir.7KG373000, Pavir.7NG443500
3. 2 H+ + allantoate + H2O => (S)-ureidoglycine + ammonium + CO2 (EC 3.5.3.9; ALLANTOATE-DEIMINASE-RXN)
   enzyme: allantoate amidohydrolase, encoded by Pavir.4KG357200, Pavir.4NG274300
4. (S)-ureidoglycine + H2O => (S)-ureidoglycolate + ammonium (EC 3.5.3.26; URUR-RXN)
   enzyme: (S)-ureidoglycine aminohydrolase, encoded by Pavir.2KG426900, Pavir.2NG500300
5. 2 H+ + H2O + (S)-ureidoglycolate => 2 ammonium + CO2 + glyoxylate (EC 3.5.1.116; UREIDOGLYCOLATE-HYDROLASE-RXN)
   enzyme: ureidoglycolate amidohydrolase, encoded by Pavir.3NG296609, Pavir.3KG529540

Genes (8): Pavir.7KG373000, Pavir.7NG443500, Pavir.4KG357200, Pavir.4NG274300, Pavir.2KG426900, Pavir.2NG500300, Pavir.3NG296609, Pavir.3KG529540

Identifier: PWY-5692
Pathway class: Allantoin Degradation
Sub-pathways: allantoin degradation to ureidoglycolate II (ammonia producing)
Evidence in the reference record: experimental
References: PMID 10860551

Summary (from the reference record of this pathway):
As part of the allantoin degradation pathway, allantoate can be converted to S-ureidoglycolate in two routes. In one route (EC 3.5.3.4) the nitrogen is liberated as urea and in the other (EC 3.5.3.9) it is liberated as ammonia (the later route is performed in two steps, via the intermediate a (-)-ureidoglycine). In addition, there are two possible routes from S-ureidoglycolate to glyoxylate: In one route (EC 4.3.2.3) nitrogen is liberated as urea, and the other (EC 3.5.3.19) it is liberated as ammonia. There has been an ongoing debate which of these routes is used by the soy bean plant Glycine max. Early reports found that different cultivars were utilizing different routes [PMID 16664492, 16664133, 16665292, 16666035, 10944160]. Specifically, [PMID 16666035] reported that this plant is the first organism in which the whole pathway proceeds without production of urea, and this pathway is described here. It should be noted that a later study questioned this statement, suggesting that the previous investigations may have been misled by side effects of the enzyme inhibitor used. That study proposed that both cultivars are utilizing the same degradation pathway, in which the route from allantoate to S-ureidoglycolate involves the production of ammonia, while the conversion of S-ureidoglycolate to glyoxylate was carried out by EC 4.3.2.3, resulting in production of urea [PMID 15020640] (see allantoin degradation to glyoxylate III).
